# Sulfur metabolism - Nocardioides mesophilus
KEGG pathway nmes00920
Organism: Nocardioides mesophilus (Prokaryotes > Bacteria > Actinomycetota > Nocardioides)
Derived from the reference map by orthology, which does not show that the pathway is active here.
Class: Metabolism > Energy metabolism

Sulfur is an essential element for life and the metabolism of organic sulfur compounds plays an important role in the global sulfur cycle. Sulfur occurs in various oxidation states ranging from +6 in sulfate to -2 in sulfide (H2S). Sulfate reduction can occur in both an energy consuming assimilatory pathway and an energy producing dissimilatory pathway. The assimilatory pathway, which is found in a wide range of organisms, produces reduced sulfur compounds for the biosynthesis of S-containing amino acids and does not lead to direct excretion of sulfide. In the dissimilatory pathway, which is restricted to obligatory anaerobic bacterial and archaeal lineages, sulfate (or sulfur) is the terminal electron acceptor of the respiratory chain producing large quantities of inorganic sulfide. Both pathways start from the activation of sulfate by reaction with ATP to form adenylyl sulfate (APS). In the assimilatory pathway APS is converted to 3'-phosphoadenylyl sulfate (PAPS) and then reduced to sulfite, and sulfite is further reduced to sulfide by the assimilatory sulfite reductase. In the dissimilatory pathway APS is directly reduced to sulfite, and sulfite is further reduced to sulfide by the dissimilatory sulfite reductase. The capacity for oxidation of sulfur is quite widespread among bacteria and archaea, comprising phototrophs and chemolithoautotrophs. The SOX (sulfur-oxidation) system is a well-known sulfur oxidation pathway and is found in both photosynthetic and non-photosynthetic sulfur-oxidizing bacteria. Green sulfur bacteria and purple sulfur bacteria carry out anoxygenic photosynthesis with reduced sulfur compounds such as sulfide and elemental sulfur, as well as thiosulfate (in some species with the SOX system), as the electron donor for photoautotrophic growth. In some chemolithoautotrophic sulfur oxidizers (such as Thiobacillus denitrificans), it has been suggested that dissimilatory sulfur reduction enzymes operate in the reverse direction, forming a sulfur oxidation pathway from sulfite to APS and then to sulfate.

Assimilatory sulfate reduction, sulfate => H2S (module M00176, partly present):
1) Sulfate <=> Adenylyl sulfate. ATP + Sulfate <=> Diphosphate + Adenylyl sulfate (R00529, EC 2.7.7.4). Catalysed by sulfate adenylyltransferase subunit 1: H9L09_06245; sulfate adenylyltransferase subunit 2: cysD (H9L09_06240); sulfate adenylyltransferase: cysC (H9L09_06080).
2) Adenylyl sulfate => 3'-Phosphoadenylyl sulfate. Reaction R00509. No gene is listed for this step.
3) 3'-Phosphoadenylyl sulfate => Sulfite. Thioredoxin + 3'-Phosphoadenylyl sulfate <=> Thioredoxin disulfide + Sulfite + Adenosine 3',5'-bisphosphate (R02021, EC 1.8.4.8). Catalysed by phosphoadenosine phosphosulfate reductase: H9L09_18615.
4) Sulfite <=> Hydrogen sulfide. Hydrogen sulfide + 6 Oxidized ferredoxin + 3 H2O <=> Sulfite + 6 Reduced ferredoxin + 6 H+ (R00859, EC 1.8.7.1). Catalysed by sulfite reductase (ferredoxin): H9L09_18625.

Further reactions:
* O-Acetyl-L-serine + Hydrogen sulfide => L-Cysteine. O-Acetyl-L-serine + Hydrogen sulfide <=> L-Cysteine + Acetate (R00897, EC 2.5.1.47). Catalysed by cysteine synthase: H9L09_11535.
* Thiosulfate => Tetrathionate. 2 Thiosulfate + Decylubiquinone <=> Tetrathionate + Decylubiquinol (R07177, EC 1.8.5.2). Catalysed by thiosulfate dehydrogenase (quinone) large subunit: H9L09_13130.
* 3'-Phosphoadenylyl sulfate => Adenylyl sulfate. 3'-Phosphoadenylyl sulfate + H2O <=> Adenylyl sulfate + Orthophosphate (R00508, EC 3.1.3.7). Catalysed by 3'(2'), 5'-bisphosphate nucleotidase: H9L09_13595.
* O-Succinyl-L-homoserine + Hydrogen sulfide => Succinate + L-Homocysteine. O-Succinyl-L-homoserine + Hydrogen sulfide <=> L-Homocysteine + Succinate (R01288, EC 2.5.1.48). Catalysed by cystathionine gamma-synthase: H9L09_13820, H9L09_16520.
* Hydrogen sulfide => Polysulfide. n Hydrogen sulfide + n Quinone <=> Polysulfide + n Hydroquinone (R10152, EC 1.8.5.4). Catalysed by sulfide:quinone oxidoreductase: H9L09_15220.
* Thiosulfate => Sulfite. Thiosulfate + Cyanide ion <=> Sulfite + Thiocyanate (R01931, EC 2.8.1.1). Catalysed by thiosulfate/3-mercaptopyruvate sulfurtransferase: H9L09_00300, H9L09_06580.
* Alkanesulfonate => Sulfite. Alkanesulfonate + Reduced FMN + Oxygen <=> Aldehyde + FMN + Sulfite + H2O (R07210, EC 1.14.14.5). Catalysed by FMN reductase: H9L09_11995.
* Methanesulfonic acid => Sulfite. Methanesulfonic acid + Reduced FMN + Oxygen <=> FMN + Sulfite + H2O + Formaldehyde (R10206, EC 1.14.14.34, 1.14.14.5). Catalysed by FMN reductase: H9L09_11995.

Other genes on the map:
* H9L09_11755: sulfate ABC transporter substrate-binding protein [K23163]
* cysT (H9L09_11760): sulfate ABC transporter permease subunit CysT [K02046]
* H9L09_11765: sulfate ABC transporter permease [K02047]
* H9L09_11770: sulfate ABC transporter ATP-binding protein [K02045; EC 7.3.2.3]
